Pyridoxine 5'-phosphate biosynthesis in Methylobacterium mesophilicum SR1.6/6

Class: Cofactor biosynthesis. Proteins placed by automatic annotation (unreviewed entries).

Sub-pathway: pyridoxine 5'-phosphate from D-erythrose 4-phosphate
Step 4 of 5: 4-hydroxythreonine-4-phosphate dehydrogenase (EC 1.1.1.262). Genes: pdxA (MMSR116_16805, A0A6B9FLE0)
  4-(phosphooxy)-L-threonine + NAD(+) = 3-amino-2-oxopropyl phosphate + CO2 + NADH [RHEA:32275]
Step 5 of 5: pyridoxine 5'-phosphate synthase (EC 2.6.99.2). Genes: pdxJ (MMSR116_12565, A0A6B9FLL5)
  3-amino-2-oxopropyl phosphate + 1-deoxy-D-xylulose 5-phosphate = pyridoxine 5'-phosphate + phosphate + 2 H2O + H(+) [RHEA:15265]
